A KEGG organism pathway
Organism: Sphingomonas lutea (Prokaryotes > Bacteria > Alphaproteobacteria > Sphingomonas)
Derived from the reference map by orthology, which does not show that the pathway is active here.
Only part of this genome's gene assignments is listed here.

Reaction sequence 1
Step 1: UDP-glucose => UDP-glucuronate. UDP-glucose + H2O + 2 NAD+ <=> UDP-glucuronate + 2 NADH + 2 H+ (R00286, EC 1.1.1.22). Catalysed by UDPglucose 6-dehydrogenase: H9L13_09890.
Step 2: UDP-glucuronate <=> UDP-D-galacturonate (R01385, EC 5.1.3.6). Catalysed by UDP-glucuronate 4-epimerase: H9L13_06605.

Name of this pathway: Ascorbate and aldarate metabolism - Sphingomonas lutea
KEGG pathway slut00053
Class: Metabolism > Carbohydrate metabolism

Modules complete in this genome
- UDP-GlcA/GalA biosynthesis, UDP-Glc => UDP-GlcA => UDP-GalA (M00999)
